MapMan bin: Protein translocation > mitochondrion > outer mitochondrion membrane SAM insertion system > component SAM/Tob55
Species: Miscanthus sinensis
Database: MapMan bin assignment (PLAZA 5.0)
Identifier: 23.2.2.1
Parent bin: Protein translocation > mitochondrion > outer mitochondrion membrane SAM insertion system

Genes assigned to this bin (10):
Misin06G310500, Misin14G018300, Misin15G038800, Misin15G038900, Misin15G039000, Misin16G169900, Misin17G176400, MisinT104700, MisinT178000, MisinT178100
